[NiFe] hydrogenase maturation in Methanococcoides methylutens

Class: Protein modification. Proteins placed by automatic annotation (unreviewed entries).

Member. Genes: LI82_07870 (A0A099SXN5)
  C-terminal L-cysteinyl-[HypE protein] + carbamoyl phosphate + ATP + H2O = C-terminal S-carboxamide-L-cysteinyl-[HypE protein] + AMP + phosphate + diphosphate + H(+) [RHEA:55636]
